Organism: Lacrimispora celerecrescens. Proteins placed by automatic annotation (unreviewed entries).

Sub-pathway: IMP from hypoxanthine
Step 1 of 1: hypoxanthine phosphoribosyltransferase (EC 2.4.2.8). Genes: IO98_08960 (A0A084JNA5)
  GMP + diphosphate = guanine + 5-phospho-alpha-D-ribose 1-diphosphate [RHEA:25424]
  IMP + diphosphate = hypoxanthine + 5-phospho-alpha-D-ribose 1-diphosphate [RHEA:17973]

Pathway: IMP biosynthesis via salvage pathway (purine metabolism) in Lacrimispora celerecrescens.
